L-alanine degradation via transaminase pathway in Echeneis naucrates

Class: Amino-acid degradation. Proteins placed by automatic annotation (unreviewed entries).

Sub-pathway: pyruvate from L-alanine
Step 1 of 1: alanine transaminase (EC 2.6.1.2). Genes: ENSENLG00000016095.1 (A0A665VZ52), gpt (A0A665WAN5), si:ch211-217a12.1 (A0A665WAT4), LOC115042170 (A0A665WIV8)
  L-alanine + 2-oxoglutarate = pyruvate + L-glutamate [RHEA:19453]
